Solute transport > carrier-mediated transport > DMT superfamily > NST-TPT group > nucleotide sugar transporter (UTR7)
Vanilla planifolia, MapMan bin assignment (PLAZA 5.0)

Identifier: 24.2.1.1.8
Parent bin: Solute transport > carrier-mediated transport > DMT superfamily > NST-TPT group

Genes assigned to this bin (2):
- HPP92_015853
- HPP92_010498
